Anaplerotic Reactions in Mycobacterium alsense DSM 45230
Subsystem of EMBL GEMs Mycobacterium alsense DSM 45230, a genome-scale metabolic model of Mycobacterium alsense DSM 45230. It holds 8 reactions and 9 genes.
The model file names no subsystems; reactions are grouped by the subsystem or pathway that their identifiers have in BiGG, VMH, KEGG or MetaCyc, so a group may be only a fragment of its pathway.

1. Isocitrate lyase, EC 4.1.3.1
   Isocitrate -> Glyoxylate + Succinate  (cytosol)
   Genes: WP_083136203.1

2. Malate synthase, EC 2.3.3.9
   Acetyl-CoA + Glyoxylate + H2O -> CoA + H+ + L-Malate  (cytosol)
   Genes: WP_083138529.1

3. Malic enzyme (NAD), EC 1.1.1.39
   L-Malate + NAD+ -> CO2 + NADH + Pyruvate  (cytosol)
   Genes: WP_083137248.1 or WP_083138671.1

4. Malic enzyme (NADP), EC 1.1.1.40
   L-Malate + NADP+ -> CO2 + NADPH + Pyruvate  (cytosol)
   Genes: WP_083138671.1

5. Inorganic diphosphatase, EC 3.6.1.1
   H2O + Diphosphate -> H+ + 2 Phosphate  (cytosol)
   Genes: WP_068211923.1 or WP_083136181.1 or WP_083137377.1

6. Inorganic triphosphatase, EC 3.6.1.25
   H2O + Inorganic triphosphate -> H+ + Phosphate + Diphosphate  (cytosol)
   Genes: WP_083136181.1

7. Phosphoenolpyruvate carboxylase, EC 4.1.1.31
   CO2 + H2O + Phosphoenolpyruvate -> H+ + Oxaloacetate + Phosphate  (cytosol)
   Genes: WP_083137642.1

8. Phosphoenolpyruvate carboxykinase, EC 4.1.1.49
   ATP + Oxaloacetate -> ADP + CO2 + Phosphoenolpyruvate  (cytosol)
   Genes: WP_083139365.1